Pathway: Glyoxylate and dicarboxylate metabolism - Turicibacter sp. H121
KEGG pathway tur00630
Organism: Turicibacter sp. H121 (Prokaryotes > Bacteria > other Bacillota > Turicibacter)
The steps and any description are KEGG's general ones. This genome's genes are matched to them by orthology.
Class: Metabolism > Carbohydrate metabolism

## Reactions
  Glycine => L-Serine. 5,10-Methylenetetrahydrofolate + Glycine + H2O <=> Tetrahydrofolate + L-Serine (R00945, EC 2.1.2.1). Catalysed by glycine hydroxymethyltransferase: glyA (AT726_06400).
  L-Glutamate => L-Glutamine. ATP + L-Glutamate + Ammonia <=> ADP + Orthophosphate + L-Glutamine (R00253, EC 6.3.1.2). Catalysed by glutamine synthetase: AT726_04975.
  D-Glycerate => 2-Phospho-D-glycerate. D-Glycerate + ATP <=> 2-Phospho-D-glycerate + ADP (R08572, EC 2.7.1.165). Catalysed by glycerate 2-kinase: AT726_10340.
  4-Hydroxy-2-oxoglutarate <=> Pyruvate + Glyoxylate (R00470, EC 4.1.3.42). Catalysed by 2-dehydro-3-deoxyphosphogluconate aldolase / (4S)-4-hydroxy-2-oxoglutarate aldolase: AT726_00010.
